Dca37539 targets
Dianthus caryophyllus, PlantRegMap

Method: promoter scan with the factor's binding motif, no further support

Genes with the motif in their promoter (428):
Dca21823, Dca51042, Dca41641, Dca28891, Dca40552, Dca13949, Dca5486, Dca24642, Dca3060, Dca53467, Dca20393, Dca5289, Dca41826, Dca48864, Dca33993, Dca20710, Dca7717, Dca29900, Dca12893, Dca32655, Dca55030, Dca33576, Dca58719, Dca61586, Dca14572,
Dca2162, Dca13062, Dca52132, Dca4126, Dca38258, Dca34463, Dca30134, Dca21896, Dca36279, Dca3850, Dca30438, Dca17584, Dca27427, Dca58996, Dca29180, Dca21835, Dca8829, Dca57443, Dca33607, Dca53075, Dca3990, Dca59468, Dca17454, Dca54288, Dca26911,
Dca26168, Dca20003, Dca41387, Dca9351, Dca16810, Dca53921, Dca19256, Dca58534, Dca24696, Dca40995, Dca6106, Dca58573, Dca12797, Dca44911, Dca61944, Dca30377, Dca33572, Dca13559, Dca49217, Dca59500, Dca10515, Dca10547, Dca8957, Dca47280, Dca59825,
Dca32957, Dca14337, Dca59031, Dca49987, Dca15398, Dca41235, Dca50500, Dca62529, Dca7694, Dca45202, Dca47140, Dca42553, Dca18546, Dca45542, Dca6278, Dca11199, Dca23361, Dca32053, Dca54596, Dca14489, Dca1825, Dca34506, Dca54277, Dca54137, Dca40135,
Dca7667, Dca53162, Dca45790, Dca33450, Dca59159, Dca28628, Dca38858, Dca126, Dca40377, Dca40749, Dca28247, Dca58721, Dca42887, Dca62124, Dca54020, Dca33647, Dca55682, Dca24952, Dca21848, Dca1867, Dca47573, Dca18758, Dca60258, Dca53859, Dca2734,
Dca3627, Dca25278, Dca21710, Dca6384, Dca37919, Dca51832, Dca56174, Dca40658, Dca31709, Dca37718, Dca24470, Dca20055, Dca37617, Dca50924, Dca18216, Dca51787, Dca58686, Dca27162, Dca7429, Dca31653, Dca27278, Dca9408, Dca20924, Dca5097, Dca47279,
Dca39872, Dca1993, Dca32207, Dca41216, Dca47587, Dca42640, Dca38582, Dca47535, Dca6619, Dca44347, Dca1439, Dca54861, Dca13883, Dca41984, Dca39422, Dca45924, Dca24605, Dca31825, Dca24324, Dca40492, Dca53320, Dca44747, Dca6764, Dca12986, Dca30697,
Dca38564, Dca25060, Dca24800, Dca49716, Dca56423, Dca44106, Dca34740, Dca5274, Dca15557, Dca2715, Dca22534, Dca27362, Dca4532, Dca8145, Dca8821, Dca8161, Dca2780, Dca36353, Dca56389, Dca44760, Dca18692, Dca51939, Dca14869, Dca42651, Dca18444,
Dca35736, Dca6788, Dca209, Dca27365, Dca50065, Dca53939, Dca38750, Dca31160, Dca12504, Dca19786, Dca55327, Dca61295, Dca49121, Dca21620, Dca62113, Dca55159, Dca36517, Dca13464, Dca60363, Dca52029, Dca46861, Dca9123, Dca46307, Dca52767, Dca5575,
Dca18331, Dca1840, Dca32433, Dca55433, Dca30815, Dca43750, Dca62132, Dca48048, Dca4565, Dca24042, Dca23440, Dca34050, Dca57757, Dca3991, Dca10857, Dca41882, Dca62609, Dca3400, Dca19567, Dca20475, Dca46645, Dca17525, Dca9311, Dca15620, Dca25138,
Dca36457, Dca26170, Dca3852, Dca12688, Dca61999, Dca39634, Dca21744, Dca32527, Dca1891, Dca39591, Dca47313, Dca50699, Dca21470, Dca14999, Dca45003, Dca11148, Dca43943, Dca36856, Dca35890, Dca48403, Dca42249, Dca47536, Dca18349, Dca31933, Dca20655,
Dca20661, Dca28320, Dca13742, Dca13841, Dca29833, Dca34193, Dca10271, Dca19364, Dca26169, Dca44055, Dca10844, Dca56635, Dca13295, Dca61402, Dca1926, Dca2206, Dca16123, Dca26846, Dca27487, Dca25139, Dca18651, Dca2289, Dca42778, Dca15097, Dca9256,
Dca11632, Dca62179, Dca6248, Dca25976, Dca55769, Dca35672, Dca20110, Dca32370, Dca58213, Dca33642, Dca18780, Dca32500, Dca15051, Dca43805, Dca33589, Dca31293, Dca50496, Dca10272, Dca55508, Dca31044, Dca46345, Dca30411, Dca28429, Dca1786, Dca14671,
Dca5845, Dca32464, Dca54790, Dca44568, Dca19774, Dca58338, Dca46763, Dca22041, Dca22358, Dca58140, Dca8004, Dca44793, Dca33180, Dca37622, Dca58574, Dca40614, Dca46362, Dca14915, Dca33693, Dca54755, Dca60000, Dca57943, Dca22706, Dca31397, Dca23100,
Dca13, Dca28212, Dca21295, Dca25257, Dca26420, Dca22439, Dca22686, Dca22252, Dca50505, Dca4848, Dca33943, Dca26604, Dca22203, Dca50127, Dca17896, Dca17163, Dca31536, Dca36594, Dca5453, Dca8723, Dca50243, Dca498, Dca57247, Dca27687, Dca13900,
Dca42175, Dca28883, Dca32100, Dca45058, Dca43829, Dca8745, Dca17992, Dca9163, Dca35637, Dca40446, Dca24832, Dca5339, Dca26917, Dca55085, Dca30802, Dca15462, Dca53577, Dca9324, Dca37990, Dca28632, Dca57525, Dca7414, Dca35910, Dca9340, Dca18936,
Dca10419, Dca21045, Dca34726, Dca23334, Dca57420, Dca58919, Dca19608, Dca34727, Dca55084, Dca14065, Dca61836, Dca41938, Dca53789, Dca42220, Dca33106, Dca42788, Dca23134, Dca61354, Dca32460, Dca2799, Dca40448, Dca54352, Dca8537, Dca9019, Dca11054,
Dca61923, Dca51030, Dca38259
